Glutamine biosynthesis in Flintibacter KGMB00164

Genome GCF_008727735.1 (Clostridia); 3 of 6 orthologous groups present.

- GdhA, Glutamate dehydrogenase (COG0334; EC 1.4.1.2;EC 1.4.1.4): F3I61_RS11785 (WP_110441967.1, 449 aa), F3I61_RS12230 (WP_008981262.1, 450 aa)
  L-glutamate + NAD(+) + H2O = 2-oxoglutarate + NH4(+) + NADH + H(+); L-glutamate + NADP(+) + H2O = 2-oxoglutarate + NH4(+) + NADPH + H(+)
- GlnA, Glutamine synthetase (COG0174; EC 6.3.1.2): F3I61_RS05190 (WP_110440903.1, 405 aa)
  L-glutamate + NH4(+) + ATP = L-glutamine + ADP + phosphate + H(+)
- GltD, NADPH-dependent glutamate synthase small chain (COG0493; EC 1.4.1.13): F3I61_RS08730 (WP_040649011.1, 461 aa)
  2 L-glutamate + NADP(+) = L-glutamine + 2-oxoglutarate + NADPH + H(+)
Not found in this genome: GltB1 (COG0067), GltB2 (COG0069), GltB3 (COG0070)
